Organism: Sphingomonas guangdongensis. Proteins placed by automatic annotation (unreviewed entries).

Sub-pathway: protoheme from protoporphyrin-IX
Step 1 of 1: protoporphyrin ferrochelatase (EC 4.98.1.1); coproporphyrin ferrochelatase (EC 4.99.1.9). Genes: hemH (SAMN06297144_1352, A0A285QHN1)
  heme b + 2 H(+) = protoporphyrin IX + Fe(2+) [RHEA:22584]
  Fe-coproporphyrin III + 2 H(+) = coproporphyrin III + Fe(2+) [RHEA:49572]

Pathway: protoheme biosynthesis (porphyrin-containing compound metabolism) in Sphingomonas guangdongensis.
